Organism: Oryzicola mucosus. Proteins placed by automatic annotation (unreviewed entries).

Member: 3-hydroxyisobutyrate dehydrogenase (EC 1.1.1.31). Genes: mmsB (ICI42_09930, A0A8J6U1W1)
  3-hydroxy-2-methylpropanoate + NAD(+) = 2-methyl-3-oxopropanoate + NADH + H(+) [RHEA:17681]

Pathway: L-valine degradation (amino-acid degradation) in Oryzicola mucosus.
